A KEGG organism pathway
Organism: Corynebacterium coyleae (Prokaryotes > Bacteria > Actinomycetota > Corynebacterium)
Genes are placed on KEGG's reference pathway by orthology. The organism may not use every step.

## Reaction sequence 1 (genes listed for only part of it)
Step 1: D-Glyceraldehyde 3-phosphate + Pyruvate <=> 1-Deoxy-D-xylulose 5-phosphate. Pyruvate + D-Glyceraldehyde 3-phosphate <=> 1-Deoxy-D-xylulose 5-phosphate + CO2 (R05636, EC 2.2.1.7). Catalysed by 1-deoxy-D-xylulose-5-phosphate synthase: dxs (CCOY_07205).
Step 2: 1-Deoxy-D-xylulose 5-phosphate => 2-C-Methyl-D-erythritol 4-phosphate. 2-C-Methyl-D-erythritol 4-phosphate + NADP+ <=> 1-Deoxy-D-xylulose 5-phosphate + NADPH + H+ (R05688, EC 1.1.1.267). Catalysed by 1-deoxy-D-xylulose-5-phosphate reductoisomerase: dxr (CCOY_07760).
Step 3: 2-C-Methyl-D-erythritol 4-phosphate => 4-(Cytidine 5'-diphospho)-2-C-methyl-D-erythritol. 2-C-Methyl-D-erythritol 4-phosphate + CTP <=> 4-(Cytidine 5'-diphospho)-2-C-methyl-D-erythritol + Diphosphate (R05633, EC 2.7.7.60). Catalysed by 2-C-methyl-D-erythritol 4-phosphate cytidylyltransferase: ispD (CCOY_10185).
Step 4: 4-(Cytidine 5'-diphospho)-2-C-methyl-D-erythritol => 2-Phospho-4-(cytidine 5'-diphospho)-2-C-methyl-D-erythritol. 4-(Cytidine 5'-diphospho)-2-C-methyl-D-erythritol + ATP <=> 2-Phospho-4-(cytidine 5'-diphospho)-2-C-methyl-D-erythritol + ADP (R05634, EC 2.7.1.148). Catalysed by 4-diphosphocytidyl-2-C-methyl-D-erythritol kinase: ispE (CCOY_04190).
Step 5: 2-Phospho-4-(cytidine 5'-diphospho)-2-C-methyl-D-erythritol => 2-C-Methyl-D-erythritol 2,4-cyclodiphosphate. 2-Phospho-4-(cytidine 5'-diphospho)-2-C-methyl-D-erythritol <=> 2-C-Methyl-D-erythritol 2,4-cyclodiphosphate + CMP (R05637, EC 4.6.1.12). Catalysed by 2-C-methyl-D-erythritol 2,4-cyclodiphosphate synthase: ispF (CCOY_10175).
Step 6: 2-C-Methyl-D-erythritol 2,4-cyclodiphosphate => 1-Hydroxy-2-methyl-2-butenyl 4-diphosphate. 2-C-Methyl-D-erythritol 2,4-cyclodiphosphate + 2 Reduced ferredoxin <=> 1-Hydroxy-2-methyl-2-butenyl 4-diphosphate + H2O + 2 Oxidized ferredoxin (R08689, EC 1.17.7.1). Catalysed by (E)-4-hydroxy-3-methylbut-2-enyl-diphosphate synthase: ispG (CCOY_07750). Alternatively: 1-Hydroxy-2-methyl-2-butenyl 4-diphosphate + H2O + Oxidized flavodoxin <=> 2-C-Methyl-D-erythritol 2,4-cyclodiphosphate + Reduced flavodoxin (R10859, EC 1.17.7.3). Catalysed by (E)-4-hydroxy-3-methylbut-2-enyl-diphosphate synthase: ispG.
Step 7: 1-Hydroxy-2-methyl-2-butenyl 4-diphosphate => Isopentenyl diphosphate. 1-Hydroxy-2-methyl-2-butenyl 4-diphosphate + 2 Reduced ferredoxin + 2 H+ <=> Isopentenyl diphosphate + 2 Oxidized ferredoxin + H2O (R05884, EC 1.17.7.4). Catalysed by 4-hydroxy-3-methylbut-2-en-1-yl diphosphate reductase: ispH (CCOY_04605).
Step 8: Isopentenyl diphosphate <=> Dimethylallyl diphosphate. Reaction R01123. No gene is listed for this step.

## Reaction sequence 2
Step 1: Dimethylallyl diphosphate + Isopentenyl diphosphate => Geranyl diphosphate. Dimethylallyl diphosphate + Isopentenyl diphosphate <=> Diphosphate + Geranyl diphosphate (R01658, EC 2.5.1.1). Catalysed by geranylgeranyl diphosphate synthase, type I: CCOY_08270.
Step 2: Geranyl diphosphate + Isopentenyl diphosphate => trans,trans-Farnesyl diphosphate. Geranyl diphosphate + Isopentenyl diphosphate <=> Diphosphate + trans,trans-Farnesyl diphosphate (R02003, EC 2.5.1.10). Catalysed by geranylgeranyl diphosphate synthase, type I: CCOY_08270.
Step 3: trans,trans-Farnesyl diphosphate + Isopentenyl diphosphate => Geranylgeranyl diphosphate. trans,trans-Farnesyl diphosphate + Isopentenyl diphosphate <=> Diphosphate + Geranylgeranyl diphosphate (R02061, EC 2.5.1.29). Catalysed by geranylgeranyl diphosphate synthase, type I: CCOY_08270.

## Further reactions
Geranyl diphosphate + Isopentenyl diphosphate => 2-cis,6-trans-Farnesyl diphosphate. Geranyl diphosphate + Isopentenyl diphosphate <=> 2-cis,6-trans-Farnesyl diphosphate + Diphosphate (R08528, EC 2.5.1.68). Catalysed by short-chain Z-isoprenyl diphosphate synthase: uppS (CCOY_04530).
1-Hydroxy-2-methyl-2-butenyl 4-diphosphate => Dimethylallyl diphosphate. Dimethylallyl diphosphate + 2 Oxidized ferredoxin + H2O <=> 1-Hydroxy-2-methyl-2-butenyl 4-diphosphate + 2 Reduced ferredoxin + 2 H+ (R08210, EC 1.17.7.4). Catalysed by 4-hydroxy-3-methylbut-2-en-1-yl diphosphate reductase: ispH.
trans,trans-Farnesyl diphosphate => di-trans,poly-cis-Undecaprenyl diphosphate. trans,trans-Farnesyl diphosphate + 8 Isopentenyl diphosphate <=> di-trans,poly-cis-Undecaprenyl diphosphate + 8 Diphosphate (R06447, EC 2.5.1.31). Catalysed by undecaprenyl diphosphate synthase: CCOY_09045.

Name of this pathway: Terpenoid backbone biosynthesis - Corynebacterium coyleae
KEGG pathway ccoy00900
Class: Metabolism > Metabolism of terpenoids and polyketides

Terpenoids, also known as isoprenoids, are a large class of natural products consisting of isoprene (C5) units. There are two biosynthetic pathways, the mevalonate pathway and the non-mevalonate pathway or the MEP/DOXP pathway, for the terpenoid building blocks: isopentenyl diphosphate (IPP) and dimethylallyl diphosphate (DMAPP). The action of prenyltransferases then generates higher-order building blocks: geranyl diphosphate (GPP), farsenyl diphosphate (FPP), and geranylgeranyl diphosphate (GGPP), which are the precursors of monoterpenoids (C10), sesquiterpenoids (C15), and diterpenoids (C20), respectively. Condensation of these building blocks gives rise to the precursors of sterols (C30) and carotenoids (C40). The MEP/DOXP pathway is absent in higher animals and fungi, but in green plants the MEP/DOXP and mevalonate pathways co-exist in separate cellular compartments. The MEP/DOXP pathway, operating in the plastids, is responsible for the formation of essential oil monoterpenes and linalyl acetate, some sesquiterpenes, diterpenes, and carotenoids and phytol. The mevalonate pathway, operating in the cytosol, gives rise to triterpenes, sterols, and most sesquiterpenes.
